Predicted complex CEP120-HYLS1
Organism: Homo sapiens
Complex Portal accession: CPX-12576

Components:
CEP120 (Centrosomal protein of 120 kDa, UniProt Q8N960)
HYLS1 (Centriolar and ciliogenesis-associated protein HYLS1, UniProt Q96M11)

hu.MAP: huMAP3_02849.1
Evidence: machine learning method evidence used in automatic assertion (ECO:0008004)